One subsystem of 2841596.3 (emmamglass/ProbioticsAndWomensHealth), a genome-scale metabolic model of Hallella faecis: 5 reactions and 6 genes.
The model file names no subsystems; reactions are grouped by the subsystem or pathway that their identifiers have in BiGG, VMH, KEGG or MetaCyc, so a group may be only a fragment of its pathway.
Gene identifiers with a prefix, such as palb:EJC50_23615, appear to be sequence matches in KEGG and can belong to other species.

- Diglucosyl-diacylglycerol + Phosphatidylglycerol <=> Glycerophosphoglycoglycerolipid + 1,2-Diacyl-sn-glycerol in the cytosol. Phosphatidylglycerol:Membrane-Derived-Oligosaccharide-D-Glucose Glycerophosphotransferase (EC 2.7.8.20), encoded by palb:EJC50_23615.
- ATP + 1,2-Diacyl-sn-glycerol <=> 1,2-diacyl-sn-glycerol 3-phosphate + ADP + H+ in the cytosol. ATP:1,2-diacylglycerol 3-phosphotransferase (EC 2.7.1.107), encoded by bfb:VU15_04370 or poc:NCTC13071_01867.
- H2O + 1,2-Diacyl-sn-glycerol <=> Glyceride + Carboxylic acid + H+ in the cytosol. Diacylglycerol Acylhydrolase (EC 3.1.1.3, 3.1.1.79), encoded by ome:OLMES_3852.
- Triglyceride + H2O <=> 1,2-Diacyl-sn-glycerol + H+ + Fatty acid in the cytosol. Triacylglycerol acylhydrolase (EC 3.1.1.3), encoded by ome:OLMES_3852.
- 2,3-Di-O-acyl-1-O-(6-O-alpha-D-galactosyl-beta-D-galactosyl)-D- glycerol + H2O <=> MGDG + alpha-D-Galactose in the cytosol. Digalactosyl-diacylglycerol galactohydrolase (EC 3.2.1.22), encoded by pje:CRM71_07730 or orh:Ornrh_1411.

Genes: palb:EJC50_23615, bfb:VU15_04370, poc:NCTC13071_01867, ome:OLMES_3852, pje:CRM71_07730, orh:Ornrh_1411

Subsystem: Glycerolipid metabolism